EMBL GEMs Tissierella creatinophila DSM 6911: Cysteine Metabolism
Organism: Tissierella creatinophila DSM 6911
8 reactions and 8 genes.
The model file names no subsystems; reactions are grouped by the subsystem or pathway that their identifiers have in BiGG, VMH, KEGG or MetaCyc, so a group may be only a fragment of its pathway.

1. Alanyl aminopeptidase (cys-gly), EC 3.4.13.18
   Cys-Gly + H2O => L-Cysteine + Glycine  (cytosol)
   Genes: WP_075724006.1 or WP_075725310.1 or WP_075727175.1

2. Cysteine synthase  Thiosulfate, EC 2.5.1.47, 2.5.1.49, 4.2.99.8
   O-Acetyl-L-serine + Reduced thioredoxin + Thiosulfate <=> Acetate + L-Cysteine + H+ + Sulfite + Oxidized thioredoxin  (cytosol)
   Genes: WP_075725294.1

3. Cysteine desulfurase
   L-Cysteine => L-Alanine + Sulfur  (cytosol)
   Genes: WP_075724006.1

4. Sulfate adenyltransferase, EC 2.7.7.4
   ATP + GTP + H2O + Sulfate => Adenosine 5'-phosphosulfate + GDP + Phosphate + Diphosphate  (cytosol)
   Genes: WP_075727551.1

5. Serine O-acetyltransferase, EC 2.3.1.30
   Acetyl-CoA + L-Serine <=> O-Acetyl-L-serine + CoA  (cytosol)
   Genes: WP_075725292.1

6. Cysteine synthase, EC 2.5.1.65
   O-Acetyl-L-serine + Hydrogen sulfide => Acetate + L-Cysteine + H+  (cytosol)
   Genes: WP_075725294.1 or WP_075725536.1

7. Cysteine synthase, EC 2.5.1.47, 2.5.1.65
   O-Acetyl-L-serine + Hydrogen sulfide => Acetate + L-Cysteine  (cytosol)
   Genes: WP_075725294.1

8. O-acetyl-L-serine sulfhydrylase, EC 2.5.1.47
   O-Acetyl-L-serine + Thiosulfate => Acetate + S-Sulfo-L-cysteine  (cytosol)
   Genes: WP_075724375.1 or WP_075725294.1

Genes: WP_075725294.1, WP_075724006.1, WP_075725310.1, WP_075727175.1, WP_075725536.1, WP_075727551.1, WP_075725292.1, WP_075724375.1